Lipid metabolism > sphingolipid biosynthesis > glycosylinositol phosphorylceramide (GIPC) biosynthesis > GIPC N-acetylglucosamine transferase (GINT1)
Avicennia marina, MapMan bin assignment (PLAZA 5.0)

Identifier: 5.4.14.4
Parent bin: Lipid metabolism > sphingolipid biosynthesis > glycosylinositol phosphorylceramide (GIPC) biosynthesis

Genes assigned to this bin (3):
- MSTRG.27512
- MSTRG.406
- MSTRG.9120
